# RNA processing > pre-mRNA splicing > U1/U2/U4/U5-associated Sm accessory ribonucleoprotein complex > component Sm-D1

Organism: Cenchrus purpureus
Source: MapMan bin assignment (PLAZA 5.0)

Genes assigned to this bin (4):
GWHGAORA059629, GWHGAORA024181, GWHGAORA022645, GWHGAORA061970

Identifier: 16.2.2.2
Parent bin: RNA processing > pre-mRNA splicing > U1/U2/U4/U5-associated Sm accessory ribonucleoprotein complex
